Organism: Carpinus fangiana
Source: MapMan bin assignment (PLAZA 5.0)

Genes assigned to this bin (9):
Cfa005110 Cfa003892 Cfa004410 Cfa005551 Cfa004411 Cfa016280 Cfa019207 Cfa003891 Cfa004735

MapMan bin: Nutrient uptake > metal homeostasis > reduction-based strategy uptake > metal ion-chelate reductase (FRO)
Identifier: 25.4.1.1
Parent bin: Nutrient uptake > metal homeostasis > reduction-based strategy uptake
